MapMan bin: Protein biosynthesis > organelle machinery > plastidial ribosome biogenesis > small ribosomal subunit proteome > component uS10c
Species: Marchantia polymorpha
Database: MapMan bin assignment (MapMan store resource 538)
Identifier: 17.6.2.3.10
Parent bin: Protein biosynthesis > organelle machinery > plastidial ribosome biogenesis > small ribosomal subunit proteome

Genes assigned to this bin (1):
- mapoly0009s0107
